Methanofuran biosynthesis in Methanothrix thermoacetophila PT

Class: Cofactor biosynthesis. Proteins placed by automatic annotation (unreviewed entries).

Member: (5-formylfuran-3-yl)methyl phosphate synthase (EC 4.2.3.153). Genes: mfnB (Mthe_0348, A0B617)
  2 D-glyceraldehyde 3-phosphate = 4-(hydroxymethyl)-2-furancarboxaldehyde phosphate + phosphate + 2 H2O [RHEA:43536]
